Protein homeostasis > ubiquitin-proteasome system > ubiquitin-fold protein conjugation > Cullin-based ubiquitylation complexes > CUL3-BTB E3 ubiquitin ligase complexes > BTB/POZ substrate adaptor activities > substrate adaptor (NPY)
Beta vulgaris subsp. vulgaris, MapMan bin assignment (MapMan store resource 534)

Identifier: 19.2.2.8.2.2.8
Parent bin: Protein homeostasis > ubiquitin-proteasome system > ubiquitin-fold protein conjugation > Cullin-based ubiquitylation complexes > CUL3-BTB E3 ubiquitin ligase complexes > BTB/POZ substrate adaptor activities

Genes assigned to this bin (3):
- bv2_043970_zonf
- bv6_128050_wyot
- bv8_189750_honk
